Organism: Miscanthus sinensis
Source: MapMan bin assignment (PLAZA 5.0)

Genes assigned to this bin (8):
Misin01G202700, Misin02G134900, MisinT308400, Misin01G140000, Misin02G194500, Misin10G199300, Misin04G084300, Misin03G072500

MapMan bin: Vesicle trafficking > endocytic trafficking > ESCRT-mediated sorting > ESCRT-III complex > component VPS2/CHMP2
Identifier: 22.4.1.3.3
Parent bin: Vesicle trafficking > endocytic trafficking > ESCRT-mediated sorting > ESCRT-III complex
